L-arabinan degradation in Allonocardiopsis opalescens

Class: Glycan metabolism. Proteins placed by automatic annotation (unreviewed entries).

Other members. Genes: CLV72_107267 (A0A2T0PYX5)
